L-kynurenine degradation in Primorskyibacter sedentarius

Class: Amino-acid degradation. Proteins placed by automatic annotation (unreviewed entries).

Sub-pathway: L-alanine and anthranilate from L-kynurenine
Step 1 of 1: kynureninase (EC 3.7.1.3). Genes: kynU (EDD52_10959, A0A4R3J8P4)
  L-kynurenine + H2O = anthranilate + L-alanine + H(+) [RHEA:16813]
  3-hydroxy-L-kynurenine + H2O = 3-hydroxyanthranilate + L-alanine + H(+) [RHEA:25143]
